Hydrogen sulfide biosynthesis in Magnetospirillum molischianum DSM 120

Class: Sulfur metabolism. Proteins placed by automatic annotation (unreviewed entries).

Sub-pathway: sulfite from sulfate
Step 1 of 3: sulfate adenylyltransferase (EC 2.7.7.4); adenylyl-sulfate kinase (EC 2.7.1.25). Genes: cysC (PHAMO_30038, H8FU44)
  sulfate + ATP + H(+) = adenosine 5'-phosphosulfate + diphosphate [RHEA:18133]
  adenosine 5'-phosphosulfate + ATP = 3'-phosphoadenylyl sulfate + ADP + H(+) [RHEA:24152]

Sub-pathway: hydrogen sulfide from sulfite (NADPH route)
Step 1 of 1: assimilatory sulfite reductase (NADPH) (EC 1.8.1.2). Genes: cysJ (PHAMO_340092, H8FV31), cysI (PHAMO_340093, H8FV32)
  hydrogen sulfide + 3 NADP(+) + 3 H2O = sulfite + 3 NADPH + 4 H(+) [RHEA:13801]
